Pentose phosphate pathway in Ventosimonas gracilis

Class: Carbohydrate degradation. Proteins placed by automatic annotation (unreviewed entries).

Sub-pathway: D-ribose 5-phosphate from D-ribulose 5-phosphate (non-oxidative stage)
Step 1 of 1: ribose-5-phosphate isomerase (EC 5.3.1.6). Genes: rpiA (AXE65_05420, A0A139SP76)
  aldehydo-D-ribose 5-phosphate = D-ribulose 5-phosphate [RHEA:14657]

Sub-pathway: D-glyceraldehyde 3-phosphate and beta-D-fructose 6-phosphate from D-ribose 5-phosphate and D-xylulose 5-phosphate (non-oxidative stage)
Step 2 of 3: transaldolase (EC 2.2.1.2). Genes: tal (AXE65_08450, A0A139SXU4)
  D-sedoheptulose 7-phosphate + D-glyceraldehyde 3-phosphate = D-erythrose 4-phosphate + beta-D-fructose 6-phosphate [RHEA:17053]
